assimilatory sulfate reduction II

Organism: Ostreococcus lucimarinus
Source: OlucimarinusCyc enzyme list, placed on PMN pathways by enzyme name (computationally predicted pathway/genome database)

Reaction steps:
1. H+ + sulfate + ATP => adenosine 5'-phosphosulfate + diphosphate (EC 2.7.7.4; SULFATE-ADENYLYLTRANS-RXN)
   enzyme: sulfate adenylyltransferase, encoded by E_GWEUK.10.503.1
2. adenosine 5'-phosphosulfate + 2 glutathione => 2 H+ + sulfite + AMP + glutathione disulfide (EC 1.8.4.9; 1.8.4.9-RXN)
   enzyme: adenylyl-sulfate reductase (glutathione), encoded by FGENESH1_PM.C_CHR_20000008, GWEUK.20.123.1
3. sulfite + 6 reduced ferredoxin [iron-sulfur] cluster + 8 H+ => hydrogen sulfide + 6 oxidized ferredoxin [iron-sulfur] cluster + 3 H2O (EC 1.8.7.1; SULFITE-REDUCTASE-FERREDOXIN-RXN)
   enzyme: octaheme sulfite reductase, encoded by FGENESH1_PG.C_CHR_120013

Genes (4): E_GWEUK.10.503.1, FGENESH1_PM.C_CHR_20000008, GWEUK.20.123.1, FGENESH1_PG.C_CHR_120013

Identifier: SULFMETII-PWY
Synonyms: sulfur metabolism; sulfur assimilation
Pathway class: Assimilatory Sulfate Reduction
Linked pathways: adenosine 5'-phosphosulfate -> sulfate activation for sulfonation; hydrogen sulfide -> L-cysteine biosynthesis I
Evidence in the reference record: computational

Summary (from the reference record of this pathway):
Plants serve as nutritional sulfur sources for animals. In higher plants, sulfur metabolism starts with sulfate which is acquired from soil by plant roots. The uptake of sulfate into roots and subsequent transport to leaves are mediated by sulfate transporter(s). Sulfate must be reduced before it can be incorporated into organic compounds. The reduction of sulfate to sulfide involves several intermediates. First, sulfur is activated to APS (adenosine 5'-phosphosulfate). Next, the activated form, APS, enters either the reductive sulfate assimilation pathway involving APS reductase and sulfite reductase, or the sulfation pathway involving APS kinase. The sulfation pathway is a minor pathway for sulfate assimilation. Its product PAPS is used as a sulfuryl donor in sulfotransferase reactions where a sulfate group is added to an oxygen moiety to form a sulfate ester bond. One example is the biosynthesis of glucosinolates. In the reductive assimilation pathway, sulfide is incorporated into cysteine, and later into methionine (L-methionine biosynthesis II (plants)), which are the two major sulfur-containing organic compounds in plants. Interesting points of the pathway enzymes: OAS thiol-lyase (OAS-TL) and serine acetyltransferase (SAT) can form an enzyme complex and the formation of the complex is thought to play an important role in enzyme regulation. In the complex form, SAT activity is high, whereas OAS-TL activity is low. When the complex dissociates, SAT becomes inactive and OAS-TL is more active. The formation of the complex is regulated by the concentration of OAS (O-acetylserine) and sulfide, where OAS triggers the dissociation of the complex and sulfide counteracts the effect of OAS. When sulfur supply is available, the enzyme complex forms and more OAS accumulate by active SAT. OAS is subsequently converted to cysteine by free, unbound OAS-TL which is in excess supply in the cell. When the plant is under deficient sulfur supply, OAS accumulates as a result. OAS triggers the dissociation of the complex and SAT becomes inactive to ensure no additional OAS is generated. Regulation of the pathway: In addition to the above mentioned enzyme regulation mechanism, sulfate assimilation is developmentally regulated. The highest activities of sulfate assimilation enzymes are found in growing tissues including young leaves and root tips where there is a high demand for cysteine and metionine for protein biosynthesis. The pathway is also regulated by supply of the reductants, glutathione for APS reductase and ferredoxin for sulfite reductase. In photosynthetic leaves, photosynthesis is the ultimate source of electrons. In leaves, the activity of sulfite reductase was shown directly linked to circadian phasing. Gene expression of sulfate assimilation enzymes is also found induced by sulfur deficiency conditions, exposure of plants to heavy metals, and oxidative stress. See more in reviews[PMID 16307301].
